# Citrate cycle (TCA cycle) - Dechloromonas aromatica
KEGG pathway dar00020
Organism: Dechloromonas aromatica (Prokaryotes > Bacteria > Betaproteobacteria > Dechloromonas)
Derived from the reference map by orthology, which does not show that the pathway is active here.
Class: Metabolism > Carbohydrate metabolism

The citrate cycle (TCA cycle, Krebs cycle) is an important aerobic pathway for the final steps of the oxidation of carbohydrates and fatty acids. The cycle starts with acetyl-CoA, the activated form of acetate, derived from glycolysis and pyruvate oxidation for carbohydrates and from beta oxidation of fatty acids. The two-carbon acetyl group in acetyl-CoA is transferred to the four-carbon compound of oxaloacetate to form the six-carbon compound of citrate. In a series of reactions two carbons in citrate are oxidized to CO2 and the reaction pathway supplies NADH for use in the oxidative phosphorylation and other metabolic processes. The pathway also supplies important precursor metabolites including 2-oxoglutarate. At the end of the cycle the remaining four-carbon part is transformed back to oxaloacetate. According to the genome sequence data, many organisms seem to lack genes for the full cycle, but contain genes for specific segments.

## Citrate cycle (TCA cycle, Krebs cycle) (module M00009, complete in this genome)
1. Acetyl-CoA + Oxaloacetate <=> Citrate. Citrate + CoA <=> Acetyl-CoA + H2O + Oxaloacetate (R00351, EC 2.3.3.1). Catalysed by citrate synthase: Daro_2860.
2. Citrate <=> Isocitrate. Citrate <=> cis-Aconitate + H2O (R01325, EC 4.2.1.3). Catalysed by aconitate hydratase 2 / 2-methylisocitrate dehydratase: Daro_2882. Then: Isocitrate <=> cis-Aconitate + H2O (R01900, EC 4.2.1.3). Catalysed by aconitate hydratase 2 / 2-methylisocitrate dehydratase: Daro_2882. Alternatively: Citrate <=> Isocitrate (R01324, EC 4.2.1.3). Catalysed by aconitate hydratase 2 / 2-methylisocitrate dehydratase: Daro_2882.
3. Isocitrate => 2-Oxoglutarate. Isocitrate + NADP+ <=> Oxalosuccinate + NADPH + H+ (R01899, EC 1.1.1.42). Catalysed by isocitrate dehydrogenase: Daro_3119, Daro_3120. Then: Oxalosuccinate <=> 2-Oxoglutarate + CO2 (R00268, EC 1.1.1.42). Catalysed by isocitrate dehydrogenase: Daro_3119, Daro_3120. Alternatively: Isocitrate + NADP+ <=> 2-Oxoglutarate + CO2 + NADPH + H+ (R00267, EC 1.1.1.42). Catalysed by isocitrate dehydrogenase: Daro_3119, Daro_3120.
4. 2-Oxoglutarate + Enzyme N6-(lipoyl)lysine => [Dihydrolipoyllysine-residue succinyltransferase] S-succinyldihydrolipoyllysine. 2-Oxoglutarate + Thiamin diphosphate <=> 3-Carboxy-1-hydroxypropyl-ThPP + CO2 (R00621, EC 1.2.4.2). Catalysed by 2-oxoglutarate dehydrogenase E1 component: Daro_2859. Then: 3-Carboxy-1-hydroxypropyl-ThPP + Enzyme N6-(lipoyl)lysine <=> [Dihydrolipoyllysine-residue succinyltransferase] S-succinyldihydrolipoyllysine + Thiamin diphosphate (R03316, EC 1.2.4.2). Catalysed by 2-oxoglutarate dehydrogenase E1 component: Daro_2859. Alternatively: 2-Oxoglutarate + Enzyme N6-(lipoyl)lysine <=> [Dihydrolipoyllysine-residue succinyltransferase] S-succinyldihydrolipoyllysine + CO2 (R01700, EC 1.2.4.2). Catalysed by 2-oxoglutarate dehydrogenase E1 component: Daro_2859.
5. [Dihydrolipoyllysine-residue succinyltransferase] S-succinyldihydrolipoyllysine <=> Succinyl-CoA + Enzyme N6-(dihydrolipoyl)lysine. Succinyl-CoA + Enzyme N6-(dihydrolipoyl)lysine <=> CoA + [Dihydrolipoyllysine-residue succinyltransferase] S-succinyldihydrolipoyllysine (R02570, EC 2.3.1.61). Catalysed by 2-oxoglutarate dehydrogenase E2 component (dihydrolipoamide succinyltransferase): Daro_2858.
6. Enzyme N6-(dihydrolipoyl)lysine <=> Enzyme N6-(lipoyl)lysine. Enzyme N6-(dihydrolipoyl)lysine + NAD+ <=> Enzyme N6-(lipoyl)lysine + NADH + H+ (R07618, EC 1.8.1.4). Catalysed by dihydrolipoyl dehydrogenase: Daro_0440, Daro_2857.
7. Succinyl-CoA <=> Succinate. ATP + Succinate + CoA <=> ADP + Orthophosphate + Succinyl-CoA (R00405, EC 6.2.1.5). Catalysed by succinyl-CoA synthetase alpha subunit: Daro_3363; succinyl-CoA synthetase beta subunit: Daro_3364. Alternatively: Succinyl-CoA + Acetate <=> Acetyl-CoA + Succinate (R10343, EC 2.8.3.18). Catalysed by succinyl-CoA:acetate CoA-transferase: Daro_2807.
8. Succinate <=> Fumarate. Quinone + Succinate <=> Hydroquinone + Fumarate (R02164, EC 1.3.5.1). Catalysed by succinate dehydrogenase flavoprotein subunit: Daro_1777; succinate dehydrogenase flavoprotein subunit: Daro_2863; succinate dehydrogenase iron-sulfur subunit: Daro_2862; succinate dehydrogenase cytochrome b subunit: Daro_2865; succinate dehydrogenase membrane anchor subunit: Daro_2864; succinate dehydrogenase iron-sulfur subunit: Daro_1776; succinate dehydrogenase subunit C: Daro_1778.
9. Fumarate <=> (S)-Malate. (S)-Malate <=> Fumarate + H2O (R01082, EC 4.2.1.2). Catalysed by fumarate hydratase, class I: Daro_1627; fumarate hydratase, class II: Daro_2935.
10. (S)-Malate <=> Oxaloacetate. (S)-Malate + NAD+ <=> Oxaloacetate + NADH + H+ (R00342, EC 1.1.1.37). Catalysed by malate dehydrogenase: Daro_2867.

## Pyruvate oxidation, pyruvate => acetyl-CoA (module M00307, complete in this genome)
1. Pyruvate + Thiamin diphosphate => 2-(alpha-Hydroxyethyl)thiamine diphosphate. Pyruvate + Thiamin diphosphate <=> 2-(alpha-Hydroxyethyl)thiamine diphosphate + CO2 (R00014, EC 1.2.4.1). Catalysed by pyruvate dehydrogenase E1 component: Daro_0442.
2. 2-(alpha-Hydroxyethyl)thiamine diphosphate + Enzyme N6-(lipoyl)lysine <=> [Dihydrolipoyllysine-residue acetyltransferase] S-acetyldihydrolipoyllysine + Thiamin diphosphate (R03270, EC 1.2.4.1). Catalysed by pyruvate dehydrogenase E1 component: Daro_0442.
3. [Dihydrolipoyllysine-residue acetyltransferase] S-acetyldihydrolipoyllysine <=> Acetyl-CoA + Enzyme N6-(dihydrolipoyl)lysine. Acetyl-CoA + Enzyme N6-(dihydrolipoyl)lysine <=> CoA + [Dihydrolipoyllysine-residue acetyltransferase] S-acetyldihydrolipoyllysine (R02569, EC 2.3.1.12). Catalysed by pyruvate dehydrogenase E2 component (dihydrolipoyllysine-residue acetyltransferase): Daro_0441.
Alternative to steps 1-3: Pyruvate => Acetyl-CoA. Pyruvate + CoA + NAD+ <=> Acetyl-CoA + CO2 + NADH + H+ (R00209, EC 1.2.1.104). Catalysed by pyruvate dehydrogenase E1 component: Daro_0442; dihydrolipoyl dehydrogenase: Daro_0440, Daro_2857; pyruvate dehydrogenase E2 component (dihydrolipoyllysine-residue acetyltransferase): Daro_0441. Alternatively: 2 Reduced ferredoxin + Acetyl-CoA + CO2 + 2 H+ <=> 2 Oxidized ferredoxin + Pyruvate + CoA (R01196, EC 1.2.7.1). Catalysed by pyruvate-ferredoxin/flavodoxin oxidoreductase: Daro_2840. Alternatively: Pyruvate + CoA + Oxidized flavodoxin <=> Acetyl-CoA + CO2 + Reduced flavodoxin (R10866, EC 1.2.8.1). Catalysed by pyruvate-ferredoxin/flavodoxin oxidoreductase: Daro_2840.
4. Enzyme N6-(dihydrolipoyl)lysine <=> Enzyme N6-(lipoyl)lysine. Reaction R07618 (Daro_0440, Daro_2857), as in step 6 of module M00009.

## Further reactions
Oxaloacetate => Phosphoenolpyruvate. GTP + Oxaloacetate <=> GDP + Phosphoenolpyruvate + CO2 (R00431, EC 4.1.1.32). Catalysed by phosphoenolpyruvate carboxykinase (GTP): Daro_0665.
Oxaloacetate => Phosphoenolpyruvate. ITP + Oxaloacetate <=> IDP + Phosphoenolpyruvate + CO2 (R00726, EC 4.1.1.32). Catalysed by phosphoenolpyruvate carboxykinase (GTP): Daro_0665.

## Modules complete in this genome
Citrate cycle, first carbon oxidation, oxaloacetate => 2-oxoglutarate (M00010)
Citrate cycle, second carbon oxidation, 2-oxoglutarate => oxaloacetate (M00011)
Gluconeogenesis, oxaloacetate => fructose-6P (M00003)
Citrate cycle (TCA cycle, Krebs cycle) (M00009)
Pyruvate oxidation, pyruvate => acetyl-CoA (M00307)
